# Spermidine Biosynthesis I (SMP0471184)

Organism: Cetobacterium somerae ATCC BAA-474
Category: Metabolite Pathway / Metabolic
Propagated by homology from SMP0002054

## Genes in the diagram
potA, HMPREF0202_00031, HMPREF0202_00030, HMPREF0202_00273, speH, speE

## Compounds and other labels in the diagram
5'-Methylthioadenosine; Adenosine diphosphate; Adenosine triphosphate; Biotin; Carbon dioxide; Decarboxy-SAM; Hydrogen Ion; Phosphate; Putrescine; S-Adenosylmethionine; Spermidine; Water

## Summary
Spermidine is formed from decarboxy-SAM and putrescine by catalyzing spermidine synthase (also knowns as polyamine aminopropyltransferase). The source of putrescine is transported from outside of cell by putrescine/spermidine ABC transporter. Decarboxy-SAM comes from S-Adenosylmethionine with catalyzation of adenosylmethionine decarboxylase and cofactors: pyruvic acid and magnesium. The other product of the aminopropyltransferase reaction is S-methyl-5'-thioadenosine (MTA), which can be recycled back to L-methionine in many organisms, but not in E. coli. Inhibition of E. coli adenosylmethionine decarboxylase by spermidine appears to be the most significant regulator of polyamine biosynthesis, probably limiting it when the intracellular spermidine concentration becomes excessive. In E. coli most intracellular spermidine is bound to nucleic acids and phospholipids. (EcoCyc)